A KEGG organism pathway
Organism: Moschus berezovskii (Chinese forest musk deer) (Eukaryotes > Animals > Mammals > Artiodactyla)
Projected from a reference pathway through KEGG orthologs, so not all of it need apply to this organism.

Interactions and regulation (reference wiring, genes placed by orthology):
* CLTA/CLTB/CLTC binds AP2A1 group (AP2A1, AP2A2, AP2B1, AP2M1, AP2S1).
* RAB3A binds RIMS1.
* STXBP1 binds STX1A group (STX1A, STX2, STX1B, STX3).
* STX1A group binds SNAP25.
* VAMP2 binds STX1A group.
* Calcium cation binds SYT1.
* STX1A group binds VAMP2.

Genes:
* DNM1 (129539058): dynamin-1 isoform X1 [K01528; EC 3.6.5.5]
* DNM3 (129550979): dynamin-3-like [K01528; EC 3.6.5.5]
* ATP6V1H (129560120): V-type proton ATPase subunit H isoform X1 [K02144]
* ATP6V1A (129556847): V-type proton ATPase catalytic subunit A [K02145; EC 7.1.2.2]
* ATP6V0D1 (129547007): V-type H+-transporting ATPase subunit d [K02146]
* ATP6V0D2 (129560134): V-type H+-transporting ATPase subunit d [K02146]
* ATP6V1B1 (129539803): V-type proton ATPase subunit B, kidney isoform [K02147]
* ATP6V1B2 (129556870): V-type proton ATPase subunit B, brain isoform [K02147]
* ATP6V1C2 (129539951): V-type proton ATPase subunit C 2 isoform X1 [K02148]
* ATP6V1C1 (129559934): V-type proton ATPase subunit C 1 [K02148]
* 129555752: V-type H+-transporting ATPase subunit D [K02149]
* ATP6V1D (129562724): V-type proton ATPase subunit D [K02149]
* ATP6V1E1 (129537144): V-type proton ATPase subunit E 1 [K02150]
* ATP6V1E2 (129539012): V-type proton ATPase subunit E 2 [K02150]
* 129540258: V-type H+-transporting ATPase subunit E [K02150]
* ATP6V1F (129552629): V-type proton ATPase subunit F [K02151]
* ATP6V1G2 (129543433): V-type proton ATPase subunit G 2 [K02152]
* ATP6V1G1 (129557137): V-type proton ATPase subunit G 1 [K02152]
* ATP6V0E2 (129552758): V-type H+-transporting ATPase subunit e [K02153]
* ATP6V0E1 (129553156): V-type H+-transporting ATPase subunit e [K02153]
* ATP6V0A2 (129542370): V-type proton ATPase 116 kDa subunit a 2 [K02154]
* ATP6V0A1 (129544426): V-type proton ATPase 116 kDa subunit a 1 isoform X1 [K02154]
* TCIRG1 (129548679): V-type proton ATPase 116 kDa subunit a 3 [K02154]
* ATP6V0A4 (129552118): V-type proton ATPase 116 kDa subunit a 4 [K02154]
* 129554715: LOW QUALITY PROTEIN: V-type proton ATPase 116 kDa subunit a 2-like [K02154]
* ATP6V0C (129545283): V-type H+-transporting ATPase 16kDa proteolipid subunit [K02155]
* ATP6V0B (129541507): V-type H+-transporting ATPase 21kDa proteolipid subunit [K03661]
* 129552591: V-type H+-transporting ATPase 21kDa proteolipid subunit [K03661]
* CACNA1A (129559399): voltage-dependent P/Q-type calcium channel subunit alpha-1A [K04344]
* STX1A (129545621): syntaxin-1A isoform X1 [K04560]
* CLTA (129556821): clathrin light chain A isoform X1 [K04644]
* CLTB (129558423): clathrin light chain B [K04645]
* CLTC (129539313): clathrin heavy chain 1 isoform X1 [K04646]
* CACNA1B (129539723): voltage-dependent N-type calcium channel subunit alpha-1B [K04849]
* SLC6A1 (129547732): sodium- and chloride-dependent GABA transporter 1 isoform X1 [K05034]
* SLC6A2 (129547091): solute carrier family 6 (neurotransmitter transporter, noradrenalin) member 2 [K05035]
* SLC6A3 (129553081): sodium-dependent dopamine transporter [K05036]
* SLC6A4 (129541064): solute carrier family 6 (neurotransmitter transporter, serotonin) member 4 [K05037]
* SLC6A9 (129540709): solute carrier family 6 (neurotransmitter transporter, glycine) member 5/9 [K05038]
* SLC6A5 (129548551): solute carrier family 6 (neurotransmitter transporter, glycine) member 5/9 [K05038]
* 129555344: solute carrier family 6 (neurotransmitter transporter, glycine) member 5/9 [K05038]
* SLC6A11 (129547575): sodium- and chloride-dependent GABA transporter 3 [K05044]
* SLC6A12 (129536175): sodium- and chloride-dependent betaine transporter [K05045]
* SLC6A13 (129536968): sodium- and chloride-dependent GABA transporter 2 [K05046]
* SLC1A1 (129557611): solute carrier family 1 (neuronal/epithelial high affinity glutamate transporter), member 1 [K05612]
* SLC1A2 (129554755): solute carrier family 1 (glial high affinity glutamate transporter), member 2 [K05613]
* SLC1A3 (129553315): excitatory amino acid transporter 1 isoform X1 [K05614]
* SLC1A6 (129558683): excitatory amino acid transporter 4 [K05617]
* SLC1A7 (129540286): solute carrier family 1 (glutamate transporter), member 7 [K05618]
* NSF (129544518): vesicle-fusing ATPase isoform X1 [K06027; EC 3.6.4.6]
* RAB3A (129559167): ras-related protein Rab-3A [K07882]
* SLC18A2 (129555318): synaptic vesicular amine transporter [K08155]
* SLC18A1 (129557342): chromaffin granule amine transporter [K08155]
* STX2 (129542551): syntaxin-2 isoform X1 [K08486]
* STX1B (129545125): syntaxin-1B [K08486]
* STX3 (129554886): syntaxin-3 isoform X1 [K08486]
* AP2A1 (129546528): AP-2 complex subunit alpha-1 isoform X1 [K11824]
* AP2A2 (129548612): AP-2 complex subunit alpha-2 isoform X1 [K11824]
* AP2B1 (129539881): AP-2 complex subunit beta isoform X1 [K11825]
* AP2M1 (129545261): AP-2 complex subunit mu [K11826]
* AP2S1 (129546626): AP-2 complex subunit sigma [K11827]
* SLC17A8 (129536888): MFS transporter, ACS family, solute carrier family 17 (sodium-dependent inorganic phosphate cotransporter), member 6/7/8 [K12302]
* SLC17A7 (129546178): MFS transporter, ACS family, solute carrier family 17 (sodium-dependent inorganic phosphate cotransporter), member 6/7/8 [K12302]
* SLC17A6 (129548553): MFS transporter, ACS family, solute carrier family 17 (sodium-dependent inorganic phosphate cotransporter), member 6/7/8 [K12302]
* VAMP2 (129543440): vesicle-associated membrane protein 2 [K13504]
* SLC18A3 (129556000): MFS transporter, DHA1 family, solute carrier family 18 (vesicular acetylcholine transporter), member A3 [K14636]
* SLC32A1 (129563496): vesicular inhibitory amino acid transporter [K15015]
* SYT1 (129536813): synaptotagmin-1 [K15290]
* RIMS1 (129560756): regulating synaptic membrane exocytosis protein 1 [K15291]
* STXBP1 (129538990): syntaxin-binding protein 1 isoform X1 [K15292]
* UNC13B (129556784): protein unc-13 homolog B isoform X1 [K15293]
* UNC13A (129559264): protein unc-13 homolog A [K15293]
* UNC13C (129563084): protein unc-13 homolog C [K15293]
* CPLX1 (129562180): complexin-1 [K15294]
* CPLX2 (129563508): complexin-2 [K15294]
* CPLX4 (129549607): complexin-4 [K15295]
* CPLX3 (129550127): complexin-3 [K15295]
* NAPA (129546613): alpha-soluble NSF attachment protein [K15296]
* SNAP25 (129555197): synaptosomal-associated protein 25 [K18211]
* DNM2 (129559547): dynamin-2 isoform X1 [K23484; EC 3.6.5.5]

This pathway is Synaptic vesicle cycle - Moschus berezovskii (Chinese forest musk deer).
KEGG pathway mbez04721
Class: Organismal Systems > Nervous system

Communication between neurons is mediated by the release of neurotransmitter from synaptic vesicles (SVs). At the nerve terminal, SVs cycle through repetitive episodes of exocytosis and endocytosis. SVs are filled with neurotransmitters by active transport. The loaded SVs are then docked at a specialized region of the presynaptic plasma membrane known as the active zone, where they undergo a priming reaction. Upon arrival of an action potential, Ca2+ enters through voltage-gated channels and neurotransmitter is released by exocytosis, usually in less than a millisecond. After fusion, the vesicle is retrieved by endocytosis and reloaded for another round of exocytosis.
